# Chromatin organisation > DNA methylation > RNA-independent DNA methylation > DNA chromomethylase (CMT)

Organism: Spirodela polyrhiza
Source: MapMan bin assignment (PLAZA 5.0)

Genes assigned to this bin (1):
- Spipo2G0025500

Identifier: 12.5.2.4
Parent bin: Chromatin organisation > DNA methylation > RNA-independent DNA methylation
